Phosphatidylinositol signaling pathway in Theropithecus gelada

Class: Signal transduction. Proteins placed by automatic annotation (unreviewed entries).

Member. Genes: INPP4B (A0A8D2F1F1)
  1D-myo-inositol 3,4-bisphosphate + H2O = 1D-myo-inositol 3-phosphate + phosphate [RHEA:43388]
Member. Genes: INPP4A (A0A8D2EUU1)
  1D-myo-inositol 3,4-bisphosphate + H2O = 1D-myo-inositol 3-phosphate + phosphate [RHEA:43388]
  1D-myo-inositol 1,3,4-trisphosphate + H2O = 1D-myo-inositol 1,3-bisphosphate + phosphate [RHEA:43392]
Member. Genes: INPP4A (A0A8D2ERY0)
  1D-myo-inositol 1,3,4-trisphosphate + H2O = 1D-myo-inositol 1,3-bisphosphate + phosphate [RHEA:43392]
  1D-myo-inositol 3,4-bisphosphate + H2O = 1D-myo-inositol 3-phosphate + phosphate [RHEA:43388]
